(R)-pantothenate biosynthesis in Shewanella hanedai

Class: Cofactor biosynthesis. Proteins placed by automatic annotation (unreviewed entries).

Sub-pathway: (R)-pantoate from 3-methyl-2-oxobutanoate
Step 1 of 2: 3-methyl-2-oxobutanoate hydroxymethyltransferase (EC 2.1.2.11). Genes: panB (FN961_08510, A0A553JQK4)
  (6R)-5,10-methylene-5,6,7,8-tetrahydrofolate + 3-methyl-2-oxobutanoate + H2O = 2-dehydropantoate + (6S)-5,6,7,8-tetrahydrofolate [RHEA:11824]
Step 2 of 2: 2-dehydropantoate 2-reductase (EC 1.1.1.169). Genes: FN961_11495 (A0A553JP24)
  (R)-pantoate + NADP(+) = 2-dehydropantoate + NADPH + H(+) [RHEA:16233]

Sub-pathway: (R)-pantothenate from (R)-pantoate and beta-alanine
Step 1 of 1: pantoate--beta-alanine ligase (AMP-forming) (EC 6.3.2.1). Genes: panC (FN961_08515, A0A553JQQ9)
  (R)-pantoate + beta-alanine + ATP = (R)-pantothenate + AMP + diphosphate + H(+) [RHEA:10912]
